Hydrogen sulfide biosynthesis in Photobacterium sanctipauli

Class: Sulfur metabolism. Proteins placed by automatic annotation (unreviewed entries).

Sub-pathway: sulfite from sulfate
Step 1 of 3: sulfate adenylyltransferase (EC 2.7.7.4). Genes: cysD (C9I98_25165, A0A2T3NA48), cysN (C9I98_25170, A0A2T3NA87)
  sulfate + ATP + H(+) = adenosine 5'-phosphosulfate + diphosphate [RHEA:18133]
Step 2 of 3: adenylyl-sulfate kinase (EC 2.7.1.25). Genes: cysC (C9I98_25180, A0A2T3NA71)
  adenosine 5'-phosphosulfate + ATP = 3'-phosphoadenylyl sulfate + ADP + H(+) [RHEA:24152]
Step 3 of 3: phosphoadenylyl-sulfate reductase (thioredoxin) (EC 1.8.4.8). Genes: cysH (C9I98_25125, A0A2T3NA23)
  [thioredoxin]-disulfide + sulfite + adenosine 3',5'-bisphosphate + 2 H(+) = [thioredoxin]-dithiol + 3'-phosphoadenylyl sulfate [RHEA:11724]

Sub-pathway: hydrogen sulfide from sulfite (NADPH route)
Step 1 of 1: assimilatory sulfite reductase (NADPH) (EC 1.8.1.2). Genes: cysI (C9I98_25120, A0A2T3NA59), cysJ (C9I98_25115, A0A2T3NA77)
  hydrogen sulfide + 3 NADP(+) + 3 H2O = sulfite + 3 NADPH + 4 H(+) [RHEA:13801]
